TAAR2: predicted functional interactions
Reactome functional interaction network. Organism: Homo sapiens.

- TAAR2 has a predicted functional interaction (classifier score) with TAAR6 (0.89).